superpathway of plastoquinol biosynthesis

Organism: Rosa chinensis
Source: RchinensisCyc enzyme list, placed on PMN pathways by enzyme name (computationally predicted pathway/genome database)

Reactions in order:
[4-hydroxyphenylpyruvate biosynthesis]
1. L-tyrosine + 2-oxoglutarate <=> 3-(4-hydroxyphenyl)pyruvate + L-glutamate (EC 2.6.1.1, 2.6.1.57, 2.6.1.5, 2.6.1.27; TYROSINE-AMINOTRANSFERASE-RXN)
   enzyme: aromatic-amino-acid transaminase, encoded by RcHm_v2.0_Chr5g0015051, RcHm_v2.0_Chr1g0324861
   enzyme: tyrosine aminotransferase, encoded by RcHm_v2.0_Chr2g0127431, RcHm_v2.0_Chr2g0127461, RcHm_v2.0_Chr2g0127471, RcHm_v2.0_Chr2g0127491, RcHm_v2.0_Chr5g0032401, RcHm_v2.0_Chr2g0137261, RcHm_v2.0_Chr4g0433291, RcHm_v2.0_Chr1g0375231
[nonaprenyl diphosphate biosynthesis I]
2. geranyl diphosphate + 7 3-methylbut-3-en-1-yl diphosphate => all-trans-nonaprenyl diphosphate + 7 diphosphate (EC 2.5.1.84; TRANS-OCTAPRENYLTRANSTRANSFERASE-RXN)
   enzyme: solanesyl diphosphate synthase, encoded by RcHm_v2.0_Chr5g0014881, RcHm_v2.0_Chr5g0028851
[plastoquinol-9 biosynthesis I]
3. 3-(4-hydroxyphenyl)pyruvate + dioxygen => CO2 + homogentisate (EC 1.13.11.27; 4-HYDROXYPHENYLPYRUVATE-DIOXYGENASE-RXN)
   enzyme: 4-hydroxyphenylpyruvate dioxygenase, encoded by RcHm_v2.0_Chr2g0152131, RcHm_v2.0_Chr2g0152141
4. all-trans-nonaprenyl diphosphate + homogentisate + H+ => 2-methyl-6-all-trans-nonaprenyl-1,4-benzoquinol + CO2 + diphosphate (EC 2.5.1.117; RXN-2761)
   enzyme: homogentisate solanyltransferase, encoded by RcHm_v2.0_Chr3g0477931, RcHm_v2.0_Chr3g0486361, RcHm_v2.0_Chr3g0486371, RcHm_v2.0_Chr3g0486481, RcHm_v2.0_Chr1g0331291, RcHm_v2.0_Chr1g0331341
5. S-adenosyl-L-methionine + 2-methyl-6-all-trans-nonaprenyl-1,4-benzoquinol => plastoquinol-9 + S-adenosyl-L-homocysteine + H+ (EC 2.1.1.295; RXN-2762)
   enzyme: 2-methyl-6-solanyl-1,4-benzoquinone methyltransferase, encoded by RcHm_v2.0_Chr6g0289771, RcHm_v2.0_Chr4g0388681, RcHm_v2.0_Chr4g0388811

Genes (23): RcHm_v2.0_Chr5g0015051, RcHm_v2.0_Chr2g0127431, RcHm_v2.0_Chr2g0127461, RcHm_v2.0_Chr2g0127471, RcHm_v2.0_Chr2g0127491, RcHm_v2.0_Chr5g0032401, RcHm_v2.0_Chr2g0137261, RcHm_v2.0_Chr1g0324861, RcHm_v2.0_Chr4g0433291, RcHm_v2.0_Chr1g0375231, RcHm_v2.0_Chr5g0014881, RcHm_v2.0_Chr5g0028851, RcHm_v2.0_Chr2g0152131, RcHm_v2.0_Chr2g0152141, RcHm_v2.0_Chr3g0477931, RcHm_v2.0_Chr3g0486361, RcHm_v2.0_Chr3g0486371, RcHm_v2.0_Chr3g0486481, RcHm_v2.0_Chr1g0331291, RcHm_v2.0_Chr1g0331341, RcHm_v2.0_Chr6g0289771, RcHm_v2.0_Chr4g0388681, RcHm_v2.0_Chr4g0388811

Identifier: PWY-5864
Synonyms: superpathway of plastoquinone biosynthesis
Pathway class: Plastoquinol Biosynthesis
Sub-pathways: 4-hydroxyphenylpyruvate biosynthesis; nonaprenyl diphosphate biosynthesis I; plastoquinol-9 biosynthesis I
Linked pathways: L-tyrosine -> L-tyrosine Biosynthesis; geranyl diphosphate -> geranyl diphosphate biosynthesis; (2E,6E)-farnesyl diphosphate -> trans, trans-farnesyl diphosphate biosynthesis; chorismate -> chorismate biosynthesis I
Evidence in the reference record: computational

Summary (from the reference record of this pathway):
Plastoquinone, like ubiquinone, is a benzoquinone electron carrier. Plastoquinone is a member of the photosynthetic electron transport chain and is also a cofactor involved in the desaturation of phytoene in the synthesis of carotenoid, a photosynthetic pigment. It is found in higher plants, cyanobacteria and red, brown and green algae. Plastoquinone was isolated originally in in 1946 from alfalfa, but wasn't identified at the time. It was rediscovered in 1959 and its structure described in the same year (see [PMID 7022156]). The committed step in plastoquinone biosynthesis is condensation of homogentisate (providing the aromatic head) and solanesyl pyrophosphate (providing the hydrophobic prenyl tail). An analogous reaction is found in the pathway for vitamin E biosynthesis. There is some indication that the pathway for plastoquinone biosynthesis in cyanobacteria may be different than that of plants. Inactivation of the cyanobacterial 4-hydroxyphenylpyruvate dioxygenase, which catalyzes the conversion of p-hydroxyphenylpyruvate to homogentisate, while abolishing tocopherol biosynthesis, had no effect on the synthesis of plastoquinone [PMID 12123828]. This finding suggests that plastoquinone may be synthesized in cyanobacteria by a different pathway. However, such an alternative pathway has not been described.
